MapMan bin: RNA processing > RNA modification > tRNA maturation > tRNA pseudouridylation > tRNA pseudouridine synthase (Pus10)
Species: Zea mays
Database: MapMan bin assignment (MapMan store resource 537)
Identifier: 16.2.4.8.5
Parent bin: RNA processing > RNA modification > tRNA maturation > tRNA pseudouridylation

Genes assigned to this bin (1):
- LOC100193157 (Pseudouridine synthase family protein)
